MapMan bin: Protein biosynthesis > organelle machinery > mitochondrial ribosome > large ribosomal subunit proteome > component mtRPL1
Species: Citrus clementina
Database: MapMan bin assignment (PLAZA 5.0)
Identifier: 17.7.1.1.1
Parent bin: Protein biosynthesis > organelle machinery > mitochondrial ribosome > large ribosomal subunit proteome

Genes assigned to this bin (1):
- LOC18051956 (50S ribosomal protein L1)
